Regulon: LOC_Os06g11780 targets
Species: Oryza sativa Japonica Group
Database: PlantRegMap

Genes with the motif in their promoter (1318):
ChrSy.fgenesh.gene.60 ChrSy.fgenesh.gene.86 ChrUn.fgenesh.gene.20 ChrUn.fgenesh.gene.79 CPK24 HCT1 KIN4A LOC_Os01g01010 LOC_Os01g01040 LOC_Os01g01150 LOC_Os01g01295 LOC_Os01g02720 LOC_Os01g03630 LOC_Os01g03950 LOC_Os01g04640 LOC_Os01g04880 LOC_Os01g05070 LOC_Os01g05090 LOC_Os01g05520 LOC_Os01g05660 LOC_Os01g06050 LOC_Os01g06060 LOC_Os01g07880 LOC_Os01g07910 LOC_Os01g07920
LOC_Os01g08340 LOC_Os01g08640 LOC_Os01g08840 LOC_Os01g09750 LOC_Os01g11170 LOC_Os01g11940 LOC_Os01g12340 LOC_Os01g12550 LOC_Os01g12830 LOC_Os01g13200 LOC_Os01g13270 LOC_Os01g13500 LOC_Os01g14160 LOC_Os01g14932 LOC_Os01g15960 LOC_Os01g16310 LOC_Os01g16390 LOC_Os01g16414 LOC_Os01g18630 LOC_Os01g18780 LOC_Os01g19740 LOC_Os01g19940 LOC_Os01g20880 LOC_Os01g20980 LOC_Os01g21080
LOC_Os01g21690 LOC_Os01g21790 LOC_Os01g22520 LOC_Os01g23260 LOC_Os01g24610 LOC_Os01g24700 LOC_Os01g24820 LOC_Os01g25060 LOC_Os01g25540 LOC_Os01g26070 LOC_Os01g26250 LOC_Os01g26980 LOC_Os01g27750 LOC_Os01g28680 LOC_Os01g28770 LOC_Os01g28840 LOC_Os01g31130 LOC_Os01g31400 LOC_Os01g32680 LOC_Os01g32830 LOC_Os01g32864 LOC_Os01g32920 LOC_Os01g33090 LOC_Os01g33684 LOC_Os01g33700
LOC_Os01g34270 LOC_Os01g35310 LOC_Os01g35630 LOC_Os01g35880 LOC_Os01g37080 LOC_Os01g37100 LOC_Os01g37510 LOC_Os01g38140 LOC_Os01g38390 LOC_Os01g38650 LOC_Os01g39060 LOC_Os01g39190 LOC_Os01g39930 LOC_Os01g40010 LOC_Os01g40180 LOC_Os01g40320 LOC_Os01g41030 LOC_Os01g41260 LOC_Os01g41820 LOC_Os01g43580 LOC_Os01g44320 LOC_Os01g44970 LOC_Os01g45490 LOC_Os01g45790 LOC_Os01g45970
LOC_Os01g46060 LOC_Os01g46750 LOC_Os01g47150 LOC_Os01g48230 LOC_Os01g49820 LOC_Os01g50580 LOC_Os01g50630 LOC_Os01g50750 LOC_Os01g51870 LOC_Os01g53710 LOC_Os01g54550 LOC_Os01g55290 LOC_Os01g55830 LOC_Os01g55870 LOC_Os01g56550 LOC_Os01g56650 LOC_Os01g57120 LOC_Os01g58760 LOC_Os01g58870 LOC_Os01g59150 LOC_Os01g59350 LOC_Os01g59740 LOC_Os01g59930 LOC_Os01g60650 LOC_Os01g62510
LOC_Os01g62584 LOC_Os01g62760 LOC_Os01g63650 LOC_Os01g63960 LOC_Os01g65070 LOC_Os01g66120 LOC_Os01g66610 LOC_Os01g66700 LOC_Os01g67240 LOC_Os01g67330 LOC_Os01g67880 LOC_Os01g68140 LOC_Os01g68830 LOC_Os01g69830 LOC_Os01g70100 LOC_Os01g70525 LOC_Os01g70680 LOC_Os01g71050 LOC_Os01g71090 LOC_Os01g71140 LOC_Os01g71690 LOC_Os01g72500 LOC_Os01g72550 LOC_Os01g72670 LOC_Os01g72860
LOC_Os01g72970 LOC_Os01g74140 LOC_Os01g74190 LOC_Os01g74370 LOC_Os02g01590 LOC_Os02g02800 LOC_Os02g02840 LOC_Os02g03060 LOC_Os02g03170 LOC_Os02g03200 LOC_Os02g03294 LOC_Os02g05620 LOC_Os02g05640 LOC_Os02g05930 LOC_Os02g06605 LOC_Os02g07630 LOC_Os02g07750 LOC_Os02g08090 LOC_Os02g08100 LOC_Os02g09920 LOC_Os02g09940 LOC_Os02g10740 LOC_Os02g10780 LOC_Os02g11070 LOC_Os02g12310
LOC_Os02g12590 LOC_Os02g12870 LOC_Os02g12890 LOC_Os02g13260 LOC_Os02g13530 LOC_Os02g13540 LOC_Os02g13720 LOC_Os02g13780 LOC_Os02g14090 LOC_Os02g14300 LOC_Os02g15200 LOC_Os02g15260 LOC_Os02g15580 LOC_Os02g18150 LOC_Os02g18740 LOC_Os02g18830 LOC_Os02g18980 LOC_Os02g19600 LOC_Os02g19970 LOC_Os02g19990 LOC_Os02g20500 LOC_Os02g20640 LOC_Os02g20850 LOC_Os02g20860 LOC_Os02g20930
LOC_Os02g21080 LOC_Os02g21185 LOC_Os02g21750 LOC_Os02g21820 LOC_Os02g22380 LOC_Os02g23930 LOC_Os02g23960 LOC_Os02g24250 LOC_Os02g24390 LOC_Os02g25230 LOC_Os02g25590 LOC_Os02g25860 LOC_Os02g26530 LOC_Os02g26570 LOC_Os02g26810 LOC_Os02g27480 LOC_Os02g28074 LOC_Os02g29070 LOC_Os02g29380 LOC_Os02g29500 LOC_Os02g29540 LOC_Os02g29860 LOC_Os02g29970 LOC_Os02g30110 LOC_Os02g30370
LOC_Os02g31850 LOC_Os02g32520 LOC_Os02g32570 LOC_Os02g32620 LOC_Os02g32650 LOC_Os02g34740 LOC_Os02g35000 LOC_Os02g35210 LOC_Os02g35470 LOC_Os02g35530 LOC_Os02g35860 LOC_Os02g35980 LOC_Os02g36330 LOC_Os02g37000 LOC_Os02g37610 LOC_Os02g38300 LOC_Os02g40200 LOC_Os02g40880 LOC_Os02g41650 LOC_Os02g42830 LOC_Os02g43110 LOC_Os02g44235 LOC_Os02g46760 LOC_Os02g47340 LOC_Os02g48210
LOC_Os02g48240 LOC_Os02g49520 LOC_Os02g49550 LOC_Os02g50290 LOC_Os02g50750 LOC_Os02g52090 LOC_Os02g52240 LOC_Os02g52650 LOC_Os02g53360 LOC_Os02g53420 LOC_Os02g53640 LOC_Os02g54030 LOC_Os02g54140 LOC_Os02g54150 LOC_Os02g54624 LOC_Os02g55480 LOC_Os02g55860 LOC_Os02g55970 LOC_Os02g56070 LOC_Os02g56250 LOC_Os02g57170 LOC_Os02g57180 LOC_Os02g58500 LOC_Os02g58510 LOC_Os03g01240
LOC_Os03g01580 LOC_Os03g02010 LOC_Os03g02020 LOC_Os03g02370 LOC_Os03g02470 LOC_Os03g03640 LOC_Os03g04420 LOC_Os03g04490 LOC_Os03g05180 LOC_Os03g06020 LOC_Os03g06540 LOC_Os03g06840 LOC_Os03g06850 LOC_Os03g07090 LOC_Os03g07100 LOC_Os03g07739 LOC_Os03g07910 LOC_Os03g07994 LOC_Os03g08000 LOC_Os03g08240 LOC_Os03g09300 LOC_Os03g09840 LOC_Os03g10370 LOC_Os03g10570 LOC_Os03g10830
LOC_Os03g11140 LOC_Os03g11450 LOC_Os03g11530 LOC_Os03g11890 LOC_Os03g12110 LOC_Os03g12220 LOC_Os03g12640 LOC_Os03g12650 LOC_Os03g13120 LOC_Os03g13560 LOC_Os03g13614 LOC_Os03g13890 LOC_Os03g13984 LOC_Os03g14880 LOC_Os03g14900 LOC_Os03g14915 LOC_Os03g15070 LOC_Os03g15320 LOC_Os03g15380 LOC_Os03g16200 LOC_Os03g16430 LOC_Os03g17350 LOC_Os03g18380 LOC_Os03g18850 LOC_Os03g18970
LOC_Os03g19900 LOC_Os03g20100 LOC_Os03g20500 LOC_Os03g20780 LOC_Os03g20790 LOC_Os03g21220 LOC_Os03g21850 LOC_Os03g22320 LOC_Os03g22720 LOC_Os03g22870 LOC_Os03g23020 LOC_Os03g24030 LOC_Os03g24110 LOC_Os03g24184 LOC_Os03g24420 LOC_Os03g24550 LOC_Os03g25040 LOC_Os03g25920 LOC_Os03g27019 LOC_Os03g27830 LOC_Os03g27840 LOC_Os03g28360 LOC_Os03g29194 LOC_Os03g29880 LOC_Os03g30420
LOC_Os03g30790 LOC_Os03g31940 LOC_Os03g32170 LOC_Os03g32870 LOC_Os03g34180 LOC_Os03g35430 LOC_Os03g36320 LOC_Os03g37650 LOC_Os03g37790 LOC_Os03g38170 LOC_Os03g38490 LOC_Os03g38790 LOC_Os03g38870 LOC_Os03g40390 LOC_Os03g41000 LOC_Os03g41030 LOC_Os03g41970 LOC_Os03g42190 LOC_Os03g42500 LOC_Os03g42540 LOC_Os03g42610 LOC_Os03g42650 LOC_Os03g42750 LOC_Os03g42910 LOC_Os03g42950
LOC_Os03g43330 LOC_Os03g43820 LOC_Os03g44540 LOC_Os03g44544 LOC_Os03g44560 LOC_Os03g45130 LOC_Os03g45410 LOC_Os03g47169 LOC_Os03g47178 LOC_Os03g47620 LOC_Os03g47640 LOC_Os03g47749 LOC_Os03g48180 LOC_Os03g48720 LOC_Os03g49190 LOC_Os03g49350 LOC_Os03g49400 LOC_Os03g50780 LOC_Os03g51060 LOC_Os03g51440 LOC_Os03g51510 LOC_Os03g51720 LOC_Os03g51830 LOC_Os03g51970 LOC_Os03g52830
LOC_Os03g53200 LOC_Os03g53960 LOC_Os03g56080 LOC_Os03g56400 LOC_Os03g56410 LOC_Os03g56950 LOC_Os03g57120 LOC_Os03g57290 LOC_Os03g57980 LOC_Os03g57990 LOC_Os03g58140 LOC_Os03g58480 LOC_Os03g58980 LOC_Os03g59010 LOC_Os03g60460 LOC_Os03g60540 LOC_Os03g60890 LOC_Os03g61070 LOC_Os03g61550 LOC_Os03g61900 LOC_Os03g62790 LOC_Os03g63060 LOC_Os03g63740 LOC_Os03g63900 LOC_Os03g64014
LOC_Os03g64320 LOC_Os04g01250 LOC_Os04g01980 LOC_Os04g02110 LOC_Os04g02120 LOC_Os04g02280 LOC_Os04g02300 LOC_Os04g04520 LOC_Os04g04900 LOC_Os04g05200 LOC_Os04g05500 LOC_Os04g05710 LOC_Os04g05720 LOC_Os04g05970 LOC_Os04g06080 LOC_Os04g06340 LOC_Os04g06490 LOC_Os04g07340 LOC_Os04g07710 LOC_Os04g08010 LOC_Os04g09930 LOC_Os04g12639 LOC_Os04g13480 LOC_Os04g14080 LOC_Os04g14340
LOC_Os04g14350 LOC_Os04g14620 LOC_Os04g16450 LOC_Os04g17050 LOC_Os04g17400 LOC_Os04g17680 LOC_Os04g17770 LOC_Os04g19350 LOC_Os04g19660 LOC_Os04g19820 LOC_Os04g22770 LOC_Os04g24140 LOC_Os04g25910 LOC_Os04g26910 LOC_Os04g27680 LOC_Os04g28210 LOC_Os04g28780 LOC_Os04g29020 LOC_Os04g29550 LOC_Os04g29990 LOC_Os04g30010 LOC_Os04g30020 LOC_Os04g30570 LOC_Os04g31020 LOC_Os04g31090
LOC_Os04g31270 LOC_Os04g31620 LOC_Os04g31720 LOC_Os04g31950 LOC_Os04g32460 LOC_Os04g33230 LOC_Os04g33450 LOC_Os04g35050 LOC_Os04g35230 LOC_Os04g35290 LOC_Os04g35550 LOC_Os04g35610 LOC_Os04g35930 LOC_Os04g36700 LOC_Os04g36800 LOC_Os04g36840 LOC_Os04g36859 LOC_Os04g38042 LOC_Os04g38170 LOC_Os04g38220 LOC_Os04g38450 LOC_Os04g38880 LOC_Os04g39190 LOC_Os04g39680 LOC_Os04g39750
LOC_Os04g40400 LOC_Os04g40700 LOC_Os04g41430 LOC_Os04g41810 LOC_Os04g42720 LOC_Os04g43400 LOC_Os04g43730 LOC_Os04g44870 LOC_Os04g45720 LOC_Os04g45834 LOC_Os04g46120 LOC_Os04g46290 LOC_Os04g46840 LOC_Os04g47270 LOC_Os04g48375 LOC_Os04g48750 LOC_Os04g49650 LOC_Os04g50770 LOC_Os04g51970 LOC_Os04g51990 LOC_Os04g52890 LOC_Os04g55580 LOC_Os04g55960 LOC_Os04g56060 LOC_Os04g56140
LOC_Os04g56160 LOC_Os04g56370 LOC_Os04g56420 LOC_Os04g56450 LOC_Os04g56680 LOC_Os04g57590 LOC_Os04g57770 LOC_Os04g59010 LOC_Os04g59400 LOC_Os04g59460 LOC_Os04g59620 LOC_Os05g01110 LOC_Os05g01160 LOC_Os05g01390 LOC_Os05g01540 LOC_Os05g01820 LOC_Os05g02260 LOC_Os05g02580 LOC_Os05g03200 LOC_Os05g03760 LOC_Os05g03865 LOC_Os05g04170 LOC_Os05g04250 LOC_Os05g04430 LOC_Os05g06430
LOC_Os05g06840 LOC_Os05g06930 LOC_Os05g07120 LOC_Os05g07240 LOC_Os05g08640 LOC_Os05g08790 LOC_Os05g09680 LOC_Os05g10250 LOC_Os05g10650 LOC_Os05g12804 LOC_Os05g16760 LOC_Os05g17180 LOC_Os05g17360 LOC_Os05g17420 LOC_Os05g17470 LOC_Os05g18340 LOC_Os05g18650 LOC_Os05g19050 LOC_Os05g20320 LOC_Os05g20500 LOC_Os05g20954 LOC_Os05g22810 LOC_Os05g22990 LOC_Os05g23580 LOC_Os05g24880
LOC_Os05g25075 LOC_Os05g25080 LOC_Os05g25430 LOC_Os05g25450 LOC_Os05g25650 LOC_Os05g26230 LOC_Os05g26630 LOC_Os05g26670 LOC_Os05g27260 LOC_Os05g27270 LOC_Os05g27540 LOC_Os05g30230 LOC_Os05g30560 LOC_Os05g30570 LOC_Os05g30695 LOC_Os05g30810 LOC_Os05g30960 LOC_Os05g31230 LOC_Os05g32090 LOC_Os05g32230 LOC_Os05g32340 LOC_Os05g33230 LOC_Os05g33630 LOC_Os05g33740 LOC_Os05g33850
LOC_Os05g34290 LOC_Os05g34310 LOC_Os05g34470 LOC_Os05g34500 LOC_Os05g35290 LOC_Os05g36050 LOC_Os05g37200 LOC_Os05g37560 LOC_Os05g37670 LOC_Os05g37790 LOC_Os05g37884 LOC_Os05g38350 LOC_Os05g38390 LOC_Os05g39650 LOC_Os05g40040 LOC_Os05g40510 LOC_Os05g40550 LOC_Os05g40570 LOC_Os05g40700 LOC_Os05g40930 LOC_Os05g41660 LOC_Os05g41690 LOC_Os05g41710 LOC_Os05g42240 LOC_Os05g42250
LOC_Os05g43520 LOC_Os05g43860 LOC_Os05g43950 LOC_Os05g44150 LOC_Os05g44550 LOC_Os05g45440 LOC_Os05g46510 LOC_Os05g47590 LOC_Os05g47640 LOC_Os05g48000 LOC_Os05g48030 LOC_Os05g48810 LOC_Os05g49000 LOC_Os05g49080 LOC_Os05g49710 LOC_Os05g49930 LOC_Os05g50040 LOC_Os05g50100 LOC_Os05g50540 LOC_Os05g50750 LOC_Os05g50820 LOC_Os05g51440 LOC_Os05g51520 LOC_Os05g51580 LOC_Os06g02054
LOC_Os06g02144 LOC_Os06g02680 LOC_Os06g02910 LOC_Os06g03390 LOC_Os06g03420 LOC_Os06g04280 LOC_Os06g05080 LOC_Os06g05670 LOC_Os06g05800 LOC_Os06g06980 LOC_Os06g07240 LOC_Os06g07860 LOC_Os06g07887 LOC_Os06g08340 LOC_Os06g08510 LOC_Os06g08550 LOC_Os06g08610 LOC_Os06g08830 LOC_Os06g09300 LOC_Os06g09540 LOC_Os06g09860 LOC_Os06g10850 LOC_Os06g11980 LOC_Os06g12040 LOC_Os06g12170
LOC_Os06g12410 LOC_Os06g12820 LOC_Os06g13010 LOC_Os06g13340 LOC_Os06g13370 LOC_Os06g13830 LOC_Os06g14650 LOC_Os06g15360 LOC_Os06g15390 LOC_Os06g16200 LOC_Os06g16350 LOC_Os06g17300 LOC_Os06g17720 LOC_Os06g17930 LOC_Os06g19460 LOC_Os06g19930 LOC_Os06g20430 LOC_Os06g20550 LOC_Os06g20830 LOC_Os06g21050 LOC_Os06g21059 LOC_Os06g21830 LOC_Os06g22150 LOC_Os06g22230 LOC_Os06g22580
LOC_Os06g23920 LOC_Os06g24420 LOC_Os06g25510 LOC_Os06g27560 LOC_Os06g29540 LOC_Os06g29679 LOC_Os06g29804 LOC_Os06g30860 LOC_Os06g30930 LOC_Os06g30990 LOC_Os06g31070 LOC_Os06g31210 LOC_Os06g31570 LOC_Os06g33950 LOC_Os06g34360 LOC_Os06g34530 LOC_Os06g34680 LOC_Os06g34770 LOC_Os06g35760 LOC_Os06g36540 LOC_Os06g36880 LOC_Os06g37410 LOC_Os06g37840 LOC_Os06g37990 LOC_Os06g38520
LOC_Os06g38760 LOC_Os06g38770 LOC_Os06g38780 LOC_Os06g38830 LOC_Os06g38940 LOC_Os06g39190 LOC_Os06g40260 LOC_Os06g40910 LOC_Os06g41460 LOC_Os06g41670 LOC_Os06g42000 LOC_Os06g42150 LOC_Os06g42610 LOC_Os06g43770 LOC_Os06g44000 LOC_Os06g44150 LOC_Os06g45200 LOC_Os06g45500 LOC_Os06g46060 LOC_Os06g46065 LOC_Os06g47310 LOC_Os06g47760 LOC_Os06g47770 LOC_Os06g49090 LOC_Os06g49510
LOC_Os06g49950 LOC_Os06g50140 LOC_Os06g50146 LOC_Os06g50930 LOC_Os07g01020 LOC_Os07g01100 LOC_Os07g01320 LOC_Os07g01440 LOC_Os07g02720 LOC_Os07g03100 LOC_Os07g03960 LOC_Os07g04040 LOC_Os07g04120 LOC_Os07g04350 LOC_Os07g04490 LOC_Os07g04910 LOC_Os07g05070 LOC_Os07g05190 LOC_Os07g05690 LOC_Os07g05740 LOC_Os07g07060 LOC_Os07g07540 LOC_Os07g07715 LOC_Os07g07930 LOC_Os07g07950
LOC_Os07g08070 LOC_Os07g08270 LOC_Os07g08760 LOC_Os07g08810 LOC_Os07g08950 LOC_Os07g09050 LOC_Os07g09070 LOC_Os07g09370 LOC_Os07g09640 LOC_Os07g09940 LOC_Os07g11120 LOC_Os07g11460 LOC_Os07g11640 LOC_Os07g11800 LOC_Os07g13140 LOC_Os07g13160 LOC_Os07g13840 LOC_Os07g13880 LOC_Os07g13890 LOC_Os07g14100 LOC_Os07g14440 LOC_Os07g14500 LOC_Os07g14770 LOC_Os07g14820 LOC_Os07g14850
LOC_Os07g16330 LOC_Os07g16570 LOC_Os07g16700 LOC_Os07g17250 LOC_Os07g17320 LOC_Os07g17330 LOC_Os07g17689 LOC_Os07g17990 LOC_Os07g18310 LOC_Os07g18560 LOC_Os07g18960 LOC_Os07g19140 LOC_Os07g20460 LOC_Os07g20510 LOC_Os07g23944 LOC_Os07g24940 LOC_Os07g26110 LOC_Os07g26700 LOC_Os07g26820 LOC_Os07g27250 LOC_Os07g28670 LOC_Os07g29570 LOC_Os07g29620 LOC_Os07g30120 LOC_Os07g32120
LOC_Os07g32450 LOC_Os07g32460 LOC_Os07g32600 LOC_Os07g33020 LOC_Os07g33270 LOC_Os07g33680 LOC_Os07g34280 LOC_Os07g34560 LOC_Os07g36490 LOC_Os07g37156 LOC_Os07g37840 LOC_Os07g38140 LOC_Os07g39510 LOC_Os07g40070 LOC_Os07g40700 LOC_Os07g40860 LOC_Os07g40900 LOC_Os07g41220 LOC_Os07g41910 LOC_Os07g42410 LOC_Os07g43160 LOC_Os07g43530 LOC_Os07g44440 LOC_Os07g45000 LOC_Os07g45250
LOC_Os07g45760 LOC_Os07g46690 LOC_Os07g46710 LOC_Os07g47120 LOC_Os07g47130 LOC_Os07g48100 LOC_Os07g48110 LOC_Os07g48380 LOC_Os07g48650 LOC_Os07g49330 LOC_Os08g01170 LOC_Os08g01180 LOC_Os08g01420 LOC_Os08g01650 LOC_Os08g01940 LOC_Os08g02050 LOC_Os08g02580 LOC_Os08g03020 LOC_Os08g03070 LOC_Os08g03190 LOC_Os08g03320 LOC_Os08g04250 LOC_Os08g04360 LOC_Os08g04400 LOC_Os08g04540
LOC_Os08g05180 LOC_Os08g06100 LOC_Os08g06110 LOC_Os08g06540 LOC_Os08g07650 LOC_Os08g07800 LOC_Os08g08220 LOC_Os08g08840 LOC_Os08g08860 LOC_Os08g09480 LOC_Os08g09640 LOC_Os08g09850 LOC_Os08g10260 LOC_Os08g10490 LOC_Os08g10550 LOC_Os08g10770 LOC_Os08g11430 LOC_Os08g11570 LOC_Os08g11850 LOC_Os08g11920 LOC_Os08g12000 LOC_Os08g12640 LOC_Os08g13050 LOC_Os08g13130 LOC_Os08g13360
LOC_Os08g14090 LOC_Os08g14195 LOC_Os08g14330 LOC_Os08g14440 LOC_Os08g14760 LOC_Os08g15040 LOC_Os08g15050 LOC_Os08g15620 LOC_Os08g16210 LOC_Os08g16720 LOC_Os08g17680 LOC_Os08g17760 LOC_Os08g19380 LOC_Os08g19400 LOC_Os08g20060 LOC_Os08g20200 LOC_Os08g20570 LOC_Os08g20770 LOC_Os08g21050 LOC_Os08g21849 LOC_Os08g22320 LOC_Os08g23120 LOC_Os08g23150 LOC_Os08g23200 LOC_Os08g23290
LOC_Os08g23400 LOC_Os08g23440 LOC_Os08g24000 LOC_Os08g25270 LOC_Os08g25624 LOC_Os08g25720 LOC_Os08g26910 LOC_Os08g27110 LOC_Os08g27160 LOC_Os08g27300 LOC_Os08g27580 LOC_Os08g28480 LOC_Os08g28550 LOC_Os08g28600 LOC_Os08g28784 LOC_Os08g29530 LOC_Os08g29640 LOC_Os08g29990 LOC_Os08g30719 LOC_Os08g31110 LOC_Os08g31380 LOC_Os08g31680 LOC_Os08g31900 LOC_Os08g32520 LOC_Os08g33330
LOC_Os08g33740 LOC_Os08g33820 LOC_Os08g34000 LOC_Os08g34720 LOC_Os08g34840 LOC_Os08g34895 LOC_Os08g35020 LOC_Os08g35400 LOC_Os08g35650 LOC_Os08g37090 LOC_Os08g37630 LOC_Os08g38160 LOC_Os08g38260 LOC_Os08g38610 LOC_Os08g40010 LOC_Os08g40950 LOC_Os08g41710 LOC_Os08g41870 LOC_Os08g42189 LOC_Os08g42360 LOC_Os08g42410 LOC_Os08g42530 LOC_Os08g43180 LOC_Os08g43240 LOC_Os08g43270
LOC_Os08g43400 LOC_Os08g43470 LOC_Os08g43550 LOC_Os08g44010 LOC_Os08g45060 LOC_Os09g01230 LOC_Os09g02680 LOC_Os09g03080 LOC_Os09g03120 LOC_Os09g03340 LOC_Os09g03430 LOC_Os09g03440 LOC_Os09g03860 LOC_Os09g04290 LOC_Os09g06270 LOC_Os09g06280 LOC_Os09g08860 LOC_Os09g09750 LOC_Os09g10190 LOC_Os09g10730 LOC_Os09g11620 LOC_Os09g12810 LOC_Os09g13160 LOC_Os09g13170 LOC_Os09g13210
LOC_Os09g14460 LOC_Os09g15150 LOC_Os09g15350 LOC_Os09g16150 LOC_Os09g16920 LOC_Os09g17190 LOC_Os09g17760 LOC_Os09g18159 LOC_Os09g18240 LOC_Os09g18620 LOC_Os09g19250 LOC_Os09g19274 LOC_Os09g19440 LOC_Os09g19830 LOC_Os09g20024 LOC_Os09g20460 LOC_Os09g20900 LOC_Os09g22090 LOC_Os09g22100 LOC_Os09g22350 LOC_Os09g24490 LOC_Os09g24500 LOC_Os09g24780 LOC_Os09g25170 LOC_Os09g25880
LOC_Os09g26830 LOC_Os09g27010 LOC_Os09g27750 LOC_Os09g28320 LOC_Os09g28489 LOC_Os09g28780 LOC_Os09g29800 LOC_Os09g31940 LOC_Os09g32090 LOC_Os09g32400 LOC_Os09g32490 LOC_Os09g32690 LOC_Os09g32740 LOC_Os09g33470 LOC_Os09g33720 LOC_Os09g33950 LOC_Os09g35960 LOC_Os09g36800 LOC_Os09g37080 LOC_Os09g37150 LOC_Os09g37620 LOC_Os09g38040 LOC_Os09g38300 LOC_Os09g38680 LOC_Os09g39280
LOC_Os09g39880 LOC_Os09g39910 LOC_Os09g39980 LOC_Os10g01790 LOC_Os10g01860 LOC_Os10g03250 LOC_Os10g03890 LOC_Os10g04410 LOC_Os10g04860 LOC_Os10g05088 LOC_Os10g05150 LOC_Os10g05300 LOC_Os10g06030 LOC_Os10g07130 LOC_Os10g08230 LOC_Os10g08474 LOC_Os10g08580 LOC_Os10g08702 LOC_Os10g09570 LOC_Os10g10149 LOC_Os10g10600 LOC_Os10g11702 LOC_Os10g11860 LOC_Os10g12610 LOC_Os10g13560
LOC_Os10g14050 LOC_Os10g16974 LOC_Os10g17220 LOC_Os10g18570 LOC_Os10g18790 LOC_Os10g21130 LOC_Os10g21574 LOC_Os10g22010 LOC_Os10g22100 LOC_Os10g22350 LOC_Os10g22880 LOC_Os10g22980 LOC_Os10g24360 LOC_Os10g24540 LOC_Os10g25170 LOC_Os10g25330 LOC_Os10g26030 LOC_Os10g26360 LOC_Os10g26980 LOC_Os10g27030 LOC_Os10g27280 LOC_Os10g28050 LOC_Os10g28310 LOC_Os10g28580 LOC_Os10g30460
LOC_Os10g30640 LOC_Os10g31120 LOC_Os10g33550 LOC_Os10g33780 LOC_Os10g33840 LOC_Os10g34140 LOC_Os10g34390 LOC_Os10g35190 LOC_Os10g35330 LOC_Os10g35850 LOC_Os10g36050 LOC_Os10g36848 LOC_Os10g36860 LOC_Os10g37120 LOC_Os10g37490 LOC_Os10g38110 LOC_Os10g38860 LOC_Os10g38870 LOC_Os10g39230 LOC_Os10g39550 LOC_Os10g39670 LOC_Os10g41300 LOC_Os10g41460 LOC_Os10g41710 LOC_Os11g01200
LOC_Os11g01210 LOC_Os11g01620 LOC_Os11g01750 LOC_Os11g02330 LOC_Os11g02440 LOC_Os11g02840 LOC_Os11g02850 LOC_Os11g03484 LOC_Os11g05530 LOC_Os11g05800 LOC_Os11g05830 LOC_Os11g05940 LOC_Os11g05950 LOC_Os11g06150 LOC_Os11g06230 LOC_Os11g06860 LOC_Os11g07130 LOC_Os11g07225 LOC_Os11g07670 LOC_Os11g07680 LOC_Os11g07810 LOC_Os11g07890 LOC_Os11g08445 LOC_Os11g09180 LOC_Os11g09395
LOC_Os11g09979 LOC_Os11g10410 LOC_Os11g10670 LOC_Os11g10870 LOC_Os11g12010 LOC_Os11g12060 LOC_Os11g12130 LOC_Os11g12470 LOC_Os11g12720 LOC_Os11g14050 LOC_Os11g14130 LOC_Os11g14650 LOC_Os11g15110 LOC_Os11g15200 LOC_Os11g15690 LOC_Os11g18740 LOC_Os11g20280 LOC_Os11g22150 LOC_Os11g22342 LOC_Os11g23090 LOC_Os11g24050 LOC_Os11g24510 LOC_Os11g26500 LOC_Os11g27140 LOC_Os11g27150
LOC_Os11g29120 LOC_Os11g30350 LOC_Os11g31530 LOC_Os11g32020 LOC_Os11g32320 LOC_Os11g32510 LOC_Os11g33454 LOC_Os11g34650 LOC_Os11g34860 LOC_Os11g35340 LOC_Os11g35400 LOC_Os11g35756 LOC_Os11g36930 LOC_Os11g37100 LOC_Os11g37270 LOC_Os11g37280 LOC_Os11g37740 LOC_Os11g38020 LOC_Os11g39480 LOC_Os11g39710 LOC_Os11g39810 LOC_Os11g40030 LOC_Os11g40310 LOC_Os11g40530 LOC_Os11g40970
LOC_Os11g41160 LOC_Os11g41410 LOC_Os11g42250 LOC_Os11g42440 LOC_Os11g43170 LOC_Os11g43320 LOC_Os11g43710 LOC_Os11g43750 LOC_Os11g45010 LOC_Os11g46000 LOC_Os11g46960 LOC_Os11g47840 LOC_Os12g01770 LOC_Os12g02370 LOC_Os12g02570 LOC_Os12g03320 LOC_Os12g03430 LOC_Os12g04460 LOC_Os12g05000 LOC_Os12g05030 LOC_Os12g05120 LOC_Os12g05715 LOC_Os12g05760 LOC_Os12g06010 LOC_Os12g06160
LOC_Os12g06790 LOC_Os12g07120 LOC_Os12g07190 LOC_Os12g07950 LOC_Os12g08030 LOC_Os12g08200 LOC_Os12g08210 LOC_Os12g09490 LOC_Os12g09780 LOC_Os12g10050 LOC_Os12g10180 LOC_Os12g10260 LOC_Os12g10330 LOC_Os12g10830 LOC_Os12g11030 LOC_Os12g11110 LOC_Os12g11150 LOC_Os12g11810 LOC_Os12g12765 LOC_Os12g13320 LOC_Os12g13450 LOC_Os12g13674 LOC_Os12g14070 LOC_Os12g15400 LOC_Os12g16000
LOC_Os12g16220 LOC_Os12g16510 LOC_Os12g16800 LOC_Os12g17090 LOC_Os12g17160 LOC_Os12g17390 LOC_Os12g19580 LOC_Os12g19700 LOC_Os12g19890 LOC_Os12g20060 LOC_Os12g20420 LOC_Os12g21910 LOC_Os12g22000 LOC_Os12g22890 LOC_Os12g24160 LOC_Os12g24580 LOC_Os12g25070 LOC_Os12g25090 LOC_Os12g25100 LOC_Os12g26530 LOC_Os12g26610 LOC_Os12g26780 LOC_Os12g26860 LOC_Os12g28970 LOC_Os12g29000
LOC_Os12g29290 LOC_Os12g29960 LOC_Os12g30000 LOC_Os12g30030 LOC_Os12g30400 LOC_Os12g31250 LOC_Os12g31540 LOC_Os12g32380 LOC_Os12g32750 LOC_Os12g33910 LOC_Os12g34850 LOC_Os12g35030 LOC_Os12g35680 LOC_Os12g36640 LOC_Os12g36920 LOC_Os12g36950 LOC_Os12g37060 LOC_Os12g37400 LOC_Os12g37410 LOC_Os12g37710 LOC_Os12g37780 LOC_Os12g38790 LOC_Os12g39080 LOC_Os12g39170 LOC_Os12g39250
LOC_Os12g39910 LOC_Os12g40120 LOC_Os12g40470 LOC_Os12g40750 LOC_Os12g40800 LOC_Os12g41020 LOC_Os12g41090 LOC_Os12g41470 LOC_Os12g42130 LOC_Os12g42250 LOC_Os12g42730 LOC_Os12g42850 LOC_Os12g42884 LOC_Os12g43230 LOC_Os12g43664 OsSPO11B TDR TOP6B
